Urea degradation in Paenibacillus oryzae

Class: Nitrogen metabolism. Proteins placed by automatic annotation (unreviewed entries).

Sub-pathway: CO(2) and NH(3) from urea (urease route)
Step 1 of 1: urease (EC 3.5.1.5). Genes: ureC (A7K91_02945, A0A1A5YAC3), ureA (A7K91_02950, A0A1A5YAH7)
  urea + 2 H2O + H(+) = hydrogencarbonate + 2 NH4(+) [RHEA:20557]
